# ONIVA01G10020 targets (part 5 of 8)

Organism: Oryza nivara
Source: PlantRegMap
Method: promoter scan with the factor's binding motif, no further support

Genes with the motif in their promoter, continued:
ONIVA05G15270, ONIVA05G15310, ONIVA05G15410, ONIVA05G15460, ONIVA05G15480, ONIVA05G15510, ONIVA05G15520, ONIVA05G15560, ONIVA05G15580, ONIVA05G15610, ONIVA05G15640, ONIVA05G15680, ONIVA05G15700, ONIVA05G15710, ONIVA05G15740, ONIVA05G15810, ONIVA05G15820, ONIVA05G15830, ONIVA05G15840, ONIVA05G15870, ONIVA05G15920, ONIVA05G15970, ONIVA05G15990, ONIVA05G16010, ONIVA05G16030,
ONIVA05G16050, ONIVA05G16060, ONIVA05G16080, ONIVA05G16110, ONIVA05G16130, ONIVA05G16140, ONIVA05G16170, ONIVA05G16180, ONIVA05G16210, ONIVA05G16270, ONIVA05G16290, ONIVA05G16300, ONIVA05G16360, ONIVA05G16370, ONIVA05G16390, ONIVA05G16400, ONIVA05G16410, ONIVA05G16450, ONIVA05G16460, ONIVA05G16470, ONIVA05G16480, ONIVA05G16490, ONIVA05G16510, ONIVA05G16520, ONIVA05G16560,
ONIVA05G16580, ONIVA05G16600, ONIVA05G16610, ONIVA05G16620, ONIVA05G16630, ONIVA05G16640, ONIVA05G16670, ONIVA05G16680, ONIVA05G16690, ONIVA05G16700, ONIVA05G16710, ONIVA05G16750, ONIVA05G16760, ONIVA05G16780, ONIVA05G16800, ONIVA05G16810, ONIVA05G16860, ONIVA05G16880, ONIVA05G16900, ONIVA05G16910, ONIVA05G16920, ONIVA05G16970, ONIVA05G17000, ONIVA05G17010, ONIVA05G17020,
ONIVA05G17060, ONIVA05G17070, ONIVA05G17080, ONIVA05G17090, ONIVA05G17110, ONIVA05G17140, ONIVA05G17150, ONIVA05G17160, ONIVA05G17170, ONIVA05G17190, ONIVA05G17200, ONIVA05G17210, ONIVA05G17230, ONIVA05G17280, ONIVA05G17300, ONIVA05G17310, ONIVA05G17340, ONIVA05G17370, ONIVA05G17380, ONIVA05G17390, ONIVA05G17410, ONIVA05G17420, ONIVA05G17430, ONIVA05G17440, ONIVA05G17450,
ONIVA05G17480, ONIVA05G17500, ONIVA05G17540, ONIVA05G17550, ONIVA05G17570, ONIVA05G17610, ONIVA05G17630, ONIVA05G17640, ONIVA05G17650, ONIVA05G17690, ONIVA05G17700, ONIVA05G17720, ONIVA05G17740, ONIVA05G17750, ONIVA05G17760, ONIVA05G17770, ONIVA05G17810, ONIVA05G17820, ONIVA05G17840, ONIVA05G17850, ONIVA05G17860, ONIVA05G17880, ONIVA05G18010, ONIVA05G18040, ONIVA05G18050,
ONIVA05G18060, ONIVA05G18070, ONIVA05G18100, ONIVA05G18110, ONIVA05G18120, ONIVA05G18140, ONIVA05G18220, ONIVA05G18240, ONIVA05G18270, ONIVA05G18280, ONIVA05G18300, ONIVA05G18310, ONIVA05G18320, ONIVA05G18340, ONIVA05G18350, ONIVA05G18380, ONIVA05G18400, ONIVA05G18410, ONIVA05G18420, ONIVA05G18430, ONIVA05G18440, ONIVA05G18460, ONIVA05G18500, ONIVA05G18590, ONIVA05G18600,
ONIVA05G18620, ONIVA05G18650, ONIVA05G18680, ONIVA05G18700, ONIVA05G18710, ONIVA05G18720, ONIVA05G18740, ONIVA05G18760, ONIVA05G18770, ONIVA05G18790, ONIVA05G18800, ONIVA05G18850, ONIVA05G18860, ONIVA05G18870, ONIVA05G18890, ONIVA05G18900, ONIVA05G18910, ONIVA05G18940, ONIVA05G18950, ONIVA05G18970, ONIVA05G19000, ONIVA05G19040, ONIVA05G19060, ONIVA05G19090, ONIVA05G19110,
ONIVA05G19120, ONIVA05G19130, ONIVA05G19140, ONIVA05G19160, ONIVA05G19170, ONIVA05G19180, ONIVA05G19240, ONIVA05G19260, ONIVA05G19290, ONIVA05G19310, ONIVA05G19330, ONIVA05G19340, ONIVA05G19360, ONIVA05G19370, ONIVA05G19380, ONIVA05G19400, ONIVA05G19460, ONIVA05G19470, ONIVA05G19520, ONIVA05G19540, ONIVA05G19560, ONIVA05G19570, ONIVA05G19610, ONIVA05G19620, ONIVA05G19630,
ONIVA05G19650, ONIVA05G19660, ONIVA05G19670, ONIVA05G19680, ONIVA05G19710, ONIVA05G19750, ONIVA05G19790, ONIVA05G19810, ONIVA05G19850, ONIVA05G19860, ONIVA05G19870, ONIVA05G19900, ONIVA05G19920, ONIVA05G19930, ONIVA05G19940, ONIVA05G19960, ONIVA05G19970, ONIVA05G20020, ONIVA05G20030, ONIVA05G20060, ONIVA05G20070, ONIVA05G20080, ONIVA05G20090, ONIVA05G20100, ONIVA05G20120,
ONIVA05G20170, ONIVA05G20190, ONIVA05G20200, ONIVA05G20230, ONIVA05G20240, ONIVA05G20260, ONIVA05G20270, ONIVA05G20280, ONIVA05G20300, ONIVA05G20310, ONIVA05G20340, ONIVA05G20380, ONIVA05G20390, ONIVA05G20400, ONIVA05G20410, ONIVA05G20420, ONIVA05G20460, ONIVA05G20480, ONIVA05G20510, ONIVA05G20570, ONIVA05G20610, ONIVA05G20620, ONIVA05G20630, ONIVA05G20640, ONIVA05G20650,
ONIVA05G20700, ONIVA05G20710, ONIVA05G20730, ONIVA05G20740, ONIVA05G20780, ONIVA05G20800, ONIVA05G20820, ONIVA05G20840, ONIVA05G20870, ONIVA05G20880, ONIVA05G20890, ONIVA05G20900, ONIVA05G20920, ONIVA05G20970, ONIVA05G20980, ONIVA05G20990, ONIVA05G21030, ONIVA05G21040, ONIVA05G21060, ONIVA05G21070, ONIVA05G21100, ONIVA05G21120, ONIVA05G21180, ONIVA05G21200, ONIVA05G21230,
ONIVA05G21270, ONIVA05G21280, ONIVA05G21310, ONIVA05G21320, ONIVA05G21330, ONIVA05G21340, ONIVA05G21370, ONIVA05G21380, ONIVA05G21390, ONIVA05G21400, ONIVA05G21410, ONIVA05G21450, ONIVA05G21500, ONIVA05G21510, ONIVA05G21520, ONIVA05G21530, ONIVA05G21580, ONIVA05G21590, ONIVA05G21620, ONIVA05G21660, ONIVA05G21670, ONIVA05G21690, ONIVA05G21720, ONIVA05G21730, ONIVA05G21790,
ONIVA05G21840, ONIVA05G21850, ONIVA05G21860, ONIVA05G21880, ONIVA05G21890, ONIVA05G21900, ONIVA05G21940, ONIVA05G21960, ONIVA05G21970, ONIVA05G22000, ONIVA05G22030, ONIVA05G22070, ONIVA05G22080, ONIVA05G22090, ONIVA05G22120, ONIVA05G22160, ONIVA05G22200, ONIVA05G22220, ONIVA05G22240, ONIVA05G22250, ONIVA05G22260, ONIVA05G22280, ONIVA05G22290, ONIVA05G22300, ONIVA05G22310,
ONIVA05G22320, ONIVA05G22340, ONIVA05G22360, ONIVA05G22430, ONIVA05G22450, ONIVA05G22460, ONIVA05G22470, ONIVA05G22480, ONIVA05G22490, ONIVA05G22500, ONIVA05G22520, ONIVA05G22550, ONIVA05G22560, ONIVA05G22590, ONIVA05G22640, ONIVA05G22650, ONIVA05G22660, ONIVA05G22670, ONIVA05G22680, ONIVA05G22720, ONIVA05G22760, ONIVA05G22770, ONIVA05G22790, ONIVA05G22830, ONIVA05G22840,
ONIVA05G22860, ONIVA05G22870, ONIVA05G22910, ONIVA05G22940, ONIVA05G22970, ONIVA05G23090, ONIVA05G23100, ONIVA05G23120, ONIVA05G23130, ONIVA05G23150, ONIVA05G23180, ONIVA05G23210, ONIVA05G23240, ONIVA05G23250, ONIVA05G23270, ONIVA05G23280, ONIVA05G23330, ONIVA05G23340, ONIVA05G23360, ONIVA05G23400, ONIVA05G23410, ONIVA05G23420, ONIVA05G23430, ONIVA05G23440, ONIVA05G23450,
ONIVA05G23470, ONIVA05G23500, ONIVA05G23510, ONIVA05G23540, ONIVA05G23580, ONIVA05G23590, ONIVA05G23630, ONIVA05G23660, ONIVA05G23670, ONIVA05G23680, ONIVA05G23730, ONIVA05G23760, ONIVA05G23790, ONIVA05G23800, ONIVA05G23870, ONIVA05G23900, ONIVA05G23930, ONIVA05G23960, ONIVA05G23980, ONIVA05G23990, ONIVA05G24010, ONIVA05G24030, ONIVA05G24060, ONIVA05G24080, ONIVA05G24090,
ONIVA05G24110, ONIVA05G24130, ONIVA05G24180, ONIVA05G24190, ONIVA05G24220, ONIVA05G24230, ONIVA05G24240, ONIVA05G24290, ONIVA05G24300, ONIVA05G24330, ONIVA05G24350, ONIVA05G24390, ONIVA05G24400, ONIVA05G24480, ONIVA05G24490, ONIVA05G24500, ONIVA05G24540, ONIVA05G24550, ONIVA05G24580, ONIVA05G24590, ONIVA05G24630, ONIVA05G24650, ONIVA05G24660, ONIVA05G24710, ONIVA05G24730,
ONIVA05G24740, ONIVA05G24750, ONIVA05G24850, ONIVA05G24920, ONIVA05G24940, ONIVA05G24970, ONIVA05G25000, ONIVA05G25010, ONIVA05G25040, ONIVA05G25100, ONIVA05G25110, ONIVA05G25120, ONIVA05G25140, ONIVA05G25160, ONIVA05G25170, ONIVA05G25180, ONIVA05G25220, ONIVA05G25230, ONIVA05G25240, ONIVA05G25250, ONIVA05G25280, ONIVA05G25340, ONIVA05G25350, ONIVA05G25380, ONIVA05G25410,
ONIVA05G25420, ONIVA05G25440, ONIVA05G25460, ONIVA05G25480, ONIVA05G25550, ONIVA05G25560, ONIVA05G25570, ONIVA05G25580, ONIVA05G25590, ONIVA05G25660, ONIVA05G25680, ONIVA05G25690, ONIVA05G25720, ONIVA05G25780, ONIVA05G25820, ONIVA05G25830, ONIVA05G25840, ONIVA05G25850, ONIVA05G25870, ONIVA05G25890, ONIVA05G25900, ONIVA05G25920, ONIVA05G25930, ONIVA05G25940, ONIVA05G25950,
ONIVA05G25960, ONIVA05G25970, ONIVA05G25980, ONIVA05G25990, ONIVA05G26000, ONIVA05G26010, ONIVA05G26020, ONIVA05G26050, ONIVA05G26060, ONIVA05G26090, ONIVA05G26100, ONIVA05G26120, ONIVA05G26130, ONIVA05G26140, ONIVA05G26150, ONIVA05G26160, ONIVA05G26170, ONIVA05G26210, ONIVA05G26230, ONIVA05G26240, ONIVA05G26250, ONIVA05G26260, ONIVA05G26270, ONIVA05G26320, ONIVA05G26340,
ONIVA05G26360, ONIVA05G26380, ONIVA05G26440, ONIVA05G26450, ONIVA05G26470, ONIVA05G26510, ONIVA05G26520, ONIVA05G26530, ONIVA05G26540, ONIVA05G26550, ONIVA05G26560, ONIVA05G26570, ONIVA05G26580, ONIVA05G26610, ONIVA05G26630, ONIVA05G26670, ONIVA05G26690, ONIVA05G26700, ONIVA05G26710, ONIVA05G26740, ONIVA05G26780, ONIVA05G26800, ONIVA05G26810, ONIVA05G26820, ONIVA05G26840,
ONIVA05G26860, ONIVA05G26890, ONIVA05G26900, ONIVA05G26910, ONIVA05G26920, ONIVA05G26940, ONIVA05G26950, ONIVA05G26970, ONIVA05G27000, ONIVA05G27020, ONIVA05G27050, ONIVA05G27090, ONIVA05G27100, ONIVA05G27130, ONIVA05G27150, ONIVA05G27170, ONIVA05G27180, ONIVA05G27200, ONIVA05G27230, ONIVA05G27240, ONIVA05G27280, ONIVA05G27340, ONIVA05G27410, ONIVA05G27550, ONIVA05G27570,
ONIVA05G27590, ONIVA05G27600, ONIVA05G27640, ONIVA05G27650, ONIVA05G27660, ONIVA05G27670, ONIVA05G27680, ONIVA05G27690, ONIVA05G27700, ONIVA05G27710, ONIVA05G27720, ONIVA05G27730, ONIVA05G27740, ONIVA05G27750, ONIVA05G27830, ONIVA05G27850, ONIVA05G27860, ONIVA05G27890, ONIVA05G27910, ONIVA05G27920, ONIVA05G27960, ONIVA05G27970, ONIVA05G27990, ONIVA05G28000, ONIVA05G28010,
ONIVA05G28020, ONIVA05G28070, ONIVA05G28080, ONIVA05G28110, ONIVA05G28120, ONIVA05G28130, ONIVA05G28140, ONIVA05G28160, ONIVA05G28180, ONIVA05G28240, ONIVA05G28250, ONIVA05G28260, ONIVA05G28310, ONIVA05G28360, ONIVA05G28370, ONIVA05G28380, ONIVA05G28450, ONIVA05G28470, ONIVA05G28480, ONIVA05G28490, ONIVA05G28500, ONIVA05G28530, ONIVA05G28560, ONIVA05G28570, ONIVA05G28580,
ONIVA05G28600, ONIVA05G28610, ONIVA05G28630, ONIVA05G28640, ONIVA05G28660, ONIVA05G28690, ONIVA05G28700, ONIVA05G28710, ONIVA05G28720, ONIVA05G28730, ONIVA05G28740, ONIVA05G28750, ONIVA05G28760, ONIVA05G28770, ONIVA05G28800, ONIVA05G28830, ONIVA05G28850, ONIVA05G28870, ONIVA05G28890, ONIVA05G28900, ONIVA05G28910, ONIVA05G28930, ONIVA05G28940, ONIVA05G28950, ONIVA05G28960,
ONIVA05G28970, ONIVA05G28980, ONIVA05G29010, ONIVA05G29020, ONIVA05G29040, ONIVA05G29060, ONIVA05G29080, ONIVA05G29110, ONIVA05G29120, ONIVA05G29140, ONIVA05G29180, ONIVA05G29190, ONIVA05G29240, ONIVA05G29280, ONIVA05G29290, ONIVA05G29300, ONIVA05G29310, ONIVA05G29320, ONIVA05G29330, ONIVA05G29360, ONIVA05G29370, ONIVA05G29390, ONIVA05G29400, ONIVA05G29410, ONIVA05G29520,
ONIVA05G29540, ONIVA05G29550, ONIVA05G29570, ONIVA05G29640, ONIVA05G29680, ONIVA05G29700, ONIVA05G29740, ONIVA05G29760, ONIVA05G29790, ONIVA05G29810, ONIVA05G29830, ONIVA05G29850, ONIVA05G29870, ONIVA05G29880, ONIVA05G29900, ONIVA05G29910, ONIVA05G29930, ONIVA05G29940, ONIVA05G29970, ONIVA05G30000, ONIVA05G30040, ONIVA05G30060, ONIVA05G30070, ONIVA05G30110, ONIVA05G30190,
ONIVA05G30220, ONIVA05G30230, ONIVA05G30250, ONIVA05G30270, ONIVA06G00010, ONIVA06G00030, ONIVA06G00040, ONIVA06G00050, ONIVA06G00060, ONIVA06G00160, ONIVA06G00170, ONIVA06G00200, ONIVA06G00230, ONIVA06G00250, ONIVA06G00270, ONIVA06G00320, ONIVA06G00330, ONIVA06G00370, ONIVA06G00450, ONIVA06G00490, ONIVA06G00500, ONIVA06G00510, ONIVA06G00540, ONIVA06G00570, ONIVA06G00590,
ONIVA06G00600, ONIVA06G00680, ONIVA06G00700, ONIVA06G00710, ONIVA06G00740, ONIVA06G00750, ONIVA06G00760, ONIVA06G00850, ONIVA06G00880, ONIVA06G00900, ONIVA06G00940, ONIVA06G00950, ONIVA06G00960, ONIVA06G00970, ONIVA06G01010, ONIVA06G01030, ONIVA06G01090, ONIVA06G01120, ONIVA06G01130, ONIVA06G01150, ONIVA06G01180, ONIVA06G01200, ONIVA06G01230, ONIVA06G01240, ONIVA06G01250,
ONIVA06G01260, ONIVA06G01300, ONIVA06G01330, ONIVA06G01350, ONIVA06G01370, ONIVA06G01390, ONIVA06G01400, ONIVA06G01410, ONIVA06G01430, ONIVA06G01440, ONIVA06G01450, ONIVA06G01480, ONIVA06G01490, ONIVA06G01500, ONIVA06G01520, ONIVA06G01550, ONIVA06G01560, ONIVA06G01580, ONIVA06G01620, ONIVA06G01630, ONIVA06G01680, ONIVA06G01720, ONIVA06G01770, ONIVA06G01790, ONIVA06G01800,
ONIVA06G01810, ONIVA06G01850, ONIVA06G01860, ONIVA06G01910, ONIVA06G01920, ONIVA06G01930, ONIVA06G01980, ONIVA06G01990, ONIVA06G02000, ONIVA06G02020, ONIVA06G02030, ONIVA06G02040, ONIVA06G02070, ONIVA06G02080, ONIVA06G02090, ONIVA06G02110, ONIVA06G02120, ONIVA06G02130, ONIVA06G02140, ONIVA06G02180, ONIVA06G02190, ONIVA06G02220, ONIVA06G02250, ONIVA06G02270, ONIVA06G02320,
ONIVA06G02340, ONIVA06G02350, ONIVA06G02360, ONIVA06G02380, ONIVA06G02410, ONIVA06G02420, ONIVA06G02460, ONIVA06G02530, ONIVA06G02550, ONIVA06G02560, ONIVA06G02590, ONIVA06G02610, ONIVA06G02640, ONIVA06G02670, ONIVA06G02680, ONIVA06G02710, ONIVA06G02720, ONIVA06G02730, ONIVA06G02740, ONIVA06G02750, ONIVA06G02760, ONIVA06G02770, ONIVA06G02780, ONIVA06G02800, ONIVA06G02820,
ONIVA06G02840, ONIVA06G02850, ONIVA06G02860, ONIVA06G02880, ONIVA06G02890, ONIVA06G02900, ONIVA06G02930, ONIVA06G02940, ONIVA06G02950, ONIVA06G02960, ONIVA06G02970, ONIVA06G03000, ONIVA06G03030, ONIVA06G03050, ONIVA06G03070, ONIVA06G03080, ONIVA06G03100, ONIVA06G03120, ONIVA06G03130, ONIVA06G03140, ONIVA06G03150, ONIVA06G03180, ONIVA06G03200, ONIVA06G03220, ONIVA06G03270,
ONIVA06G03290, ONIVA06G03340, ONIVA06G03420, ONIVA06G03460, ONIVA06G03480, ONIVA06G03510, ONIVA06G03520, ONIVA06G03530, ONIVA06G03570, ONIVA06G03580, ONIVA06G03600, ONIVA06G03610, ONIVA06G03640, ONIVA06G03650, ONIVA06G03660, ONIVA06G03670, ONIVA06G03680, ONIVA06G03750, ONIVA06G03760, ONIVA06G03780, ONIVA06G03810, ONIVA06G03840, ONIVA06G03880, ONIVA06G03890, ONIVA06G03910,
ONIVA06G03920, ONIVA06G03930, ONIVA06G03960, ONIVA06G03980, ONIVA06G03990, ONIVA06G04000, ONIVA06G04040, ONIVA06G04060, ONIVA06G04090, ONIVA06G04100, ONIVA06G04110, ONIVA06G04130, ONIVA06G04140, ONIVA06G04150, ONIVA06G04210, ONIVA06G04230, ONIVA06G04280, ONIVA06G04290, ONIVA06G04310, ONIVA06G04320, ONIVA06G04330, ONIVA06G04340, ONIVA06G04360, ONIVA06G04380, ONIVA06G04390,
ONIVA06G04430, ONIVA06G04440, ONIVA06G04450, ONIVA06G04460, ONIVA06G04480, ONIVA06G04500, ONIVA06G04510, ONIVA06G04550, ONIVA06G04610, ONIVA06G04620, ONIVA06G04640, ONIVA06G04690, ONIVA06G04710, ONIVA06G04730, ONIVA06G04800, ONIVA06G04830, ONIVA06G04840, ONIVA06G04860, ONIVA06G04950, ONIVA06G04960, ONIVA06G04980, ONIVA06G04990, ONIVA06G05000, ONIVA06G05020, ONIVA06G05050,
ONIVA06G05080, ONIVA06G05110, ONIVA06G05150, ONIVA06G05160, ONIVA06G05190, ONIVA06G05240, ONIVA06G05250, ONIVA06G05290, ONIVA06G05310, ONIVA06G05330, ONIVA06G05340, ONIVA06G05350, ONIVA06G05380, ONIVA06G05390, ONIVA06G05410, ONIVA06G05420, ONIVA06G05440, ONIVA06G05450, ONIVA06G05470, ONIVA06G05480, ONIVA06G05520, ONIVA06G05580, ONIVA06G05610, ONIVA06G05630, ONIVA06G05680,
ONIVA06G05700, ONIVA06G05720, ONIVA06G05730, ONIVA06G05740, ONIVA06G05750, ONIVA06G05760, ONIVA06G05780, ONIVA06G05840, ONIVA06G05880, ONIVA06G05890, ONIVA06G05900, ONIVA06G05920, ONIVA06G05930, ONIVA06G05950, ONIVA06G05990, ONIVA06G06000, ONIVA06G06010, ONIVA06G06020, ONIVA06G06030, ONIVA06G06050, ONIVA06G06070, ONIVA06G06090, ONIVA06G06100, ONIVA06G06110, ONIVA06G06130,
ONIVA06G06140, ONIVA06G06210, ONIVA06G06230, ONIVA06G06250, ONIVA06G06270, ONIVA06G06280, ONIVA06G06300, ONIVA06G06310, ONIVA06G06330, ONIVA06G06350, ONIVA06G06400, ONIVA06G06410, ONIVA06G06420, ONIVA06G06440, ONIVA06G06460, ONIVA06G06480, ONIVA06G06500, ONIVA06G06510, ONIVA06G06590, ONIVA06G06620, ONIVA06G06650, ONIVA06G06670, ONIVA06G06680, ONIVA06G06710, ONIVA06G06720,
ONIVA06G06740, ONIVA06G06750, ONIVA06G06780, ONIVA06G06790, ONIVA06G06830, ONIVA06G06910, ONIVA06G06930, ONIVA06G07000, ONIVA06G07010, ONIVA06G07020, ONIVA06G07060, ONIVA06G07070, ONIVA06G07110, ONIVA06G07120, ONIVA06G07130, ONIVA06G07140, ONIVA06G07150, ONIVA06G07160, ONIVA06G07200, ONIVA06G07210, ONIVA06G07240, ONIVA06G07250, ONIVA06G07270, ONIVA06G07290, ONIVA06G07310,
ONIVA06G07320, ONIVA06G07330, ONIVA06G07350, ONIVA06G07370, ONIVA06G07380, ONIVA06G07390, ONIVA06G07400, ONIVA06G07500, ONIVA06G07550, ONIVA06G07560, ONIVA06G07600, ONIVA06G07630, ONIVA06G07690, ONIVA06G07730, ONIVA06G07740, ONIVA06G07750, ONIVA06G07770, ONIVA06G07800, ONIVA06G07810, ONIVA06G07840, ONIVA06G07850, ONIVA06G07870, ONIVA06G07880, ONIVA06G07900, ONIVA06G07910,
ONIVA06G07940, ONIVA06G07970, ONIVA06G07980, ONIVA06G07990, ONIVA06G08010, ONIVA06G08020, ONIVA06G08030, ONIVA06G08040, ONIVA06G08060, ONIVA06G08080, ONIVA06G08090, ONIVA06G08130, ONIVA06G08180, ONIVA06G08210, ONIVA06G08220, ONIVA06G08240, ONIVA06G08300, ONIVA06G08310, ONIVA06G08380, ONIVA06G08390, ONIVA06G08400, ONIVA06G08420, ONIVA06G08440, ONIVA06G08460, ONIVA06G08470,
ONIVA06G08520, ONIVA06G08550, ONIVA06G08560, ONIVA06G08570, ONIVA06G08580, ONIVA06G08590, ONIVA06G08600, ONIVA06G08610, ONIVA06G08620, ONIVA06G08650, ONIVA06G08660, ONIVA06G08670, ONIVA06G08690, ONIVA06G08700, ONIVA06G08730, ONIVA06G08740, ONIVA06G08760, ONIVA06G08790, ONIVA06G08830, ONIVA06G08850, ONIVA06G08890, ONIVA06G08920, ONIVA06G08950, ONIVA06G08970, ONIVA06G08980,
ONIVA06G08990, ONIVA06G09000, ONIVA06G09010, ONIVA06G09030, ONIVA06G09050, ONIVA06G09060, ONIVA06G09080, ONIVA06G09090, ONIVA06G09110, ONIVA06G09130, ONIVA06G09140, ONIVA06G09150, ONIVA06G09170, ONIVA06G09180, ONIVA06G09190, ONIVA06G09200, ONIVA06G09220, ONIVA06G09230, ONIVA06G09240, ONIVA06G09270, ONIVA06G09290, ONIVA06G09310, ONIVA06G09320, ONIVA06G09330, ONIVA06G09380,
ONIVA06G09390, ONIVA06G09420, ONIVA06G09430, ONIVA06G09470, ONIVA06G09490, ONIVA06G09500, ONIVA06G09520, ONIVA06G09540, ONIVA06G09590, ONIVA06G09610, ONIVA06G09630, ONIVA06G09650, ONIVA06G09680, ONIVA06G09700, ONIVA06G09710, ONIVA06G09720, ONIVA06G09760, ONIVA06G09780, ONIVA06G09790, ONIVA06G09820, ONIVA06G09830, ONIVA06G09900, ONIVA06G09920, ONIVA06G09970, ONIVA06G09980,
ONIVA06G10020, ONIVA06G10030, ONIVA06G10040, ONIVA06G10050, ONIVA06G10110, ONIVA06G10130, ONIVA06G10140, ONIVA06G10150, ONIVA06G10170, ONIVA06G10230, ONIVA06G10260, ONIVA06G10280, ONIVA06G10310, ONIVA06G10330, ONIVA06G10340, ONIVA06G10360, ONIVA06G10370, ONIVA06G10390, ONIVA06G10400, ONIVA06G10410, ONIVA06G10460, ONIVA06G10470, ONIVA06G10480, ONIVA06G10510, ONIVA06G10520,
ONIVA06G10530, ONIVA06G10540, ONIVA06G10550, ONIVA06G10560, ONIVA06G10630, ONIVA06G10640, ONIVA06G10650, ONIVA06G10670, ONIVA06G10680, ONIVA06G10690, ONIVA06G10700, ONIVA06G10710, ONIVA06G10730, ONIVA06G10740, ONIVA06G10760, ONIVA06G10790, ONIVA06G10820, ONIVA06G10840, ONIVA06G10860, ONIVA06G10880, ONIVA06G10900, ONIVA06G10920, ONIVA06G10950, ONIVA06G10960, ONIVA06G10970,
ONIVA06G10980, ONIVA06G10990, ONIVA06G11000, ONIVA06G11020, ONIVA06G11030, ONIVA06G11040, ONIVA06G11070, ONIVA06G11080, ONIVA06G11090, ONIVA06G11100, ONIVA06G11110, ONIVA06G11120, ONIVA06G11150, ONIVA06G11160, ONIVA06G11170, ONIVA06G11190, ONIVA06G11200, ONIVA06G11230, ONIVA06G11250, ONIVA06G11270, ONIVA06G11280, ONIVA06G11290, ONIVA06G11300, ONIVA06G11310, ONIVA06G11320,
ONIVA06G11340, ONIVA06G11350, ONIVA06G11370, ONIVA06G11380, ONIVA06G11390, ONIVA06G11420, ONIVA06G11430, ONIVA06G11490, ONIVA06G11520, ONIVA06G11530, ONIVA06G11540, ONIVA06G11570, ONIVA06G11620, ONIVA06G11650, ONIVA06G11660, ONIVA06G11680, ONIVA06G11690, ONIVA06G11700, ONIVA06G11720, ONIVA06G11780, ONIVA06G11790, ONIVA06G11810, ONIVA06G11820, ONIVA06G11830, ONIVA06G11840,
ONIVA06G11930, ONIVA06G11950, ONIVA06G11960, ONIVA06G11990, ONIVA06G12030, ONIVA06G12040, ONIVA06G12150, ONIVA06G12180, ONIVA06G12200, ONIVA06G12230, ONIVA06G12240, ONIVA06G12270, ONIVA06G12280, ONIVA06G12290, ONIVA06G12310, ONIVA06G12340, ONIVA06G12350, ONIVA06G12400, ONIVA06G12420, ONIVA06G12430, ONIVA06G12440, ONIVA06G12450, ONIVA06G12480, ONIVA06G12530, ONIVA06G12570,
ONIVA06G12620, ONIVA06G12660, ONIVA06G12690, ONIVA06G12700, ONIVA06G12720, ONIVA06G12730, ONIVA06G12800, ONIVA06G12810, ONIVA06G12840, ONIVA06G12850, ONIVA06G12870, ONIVA06G12880, ONIVA06G12890, ONIVA06G12920, ONIVA06G12940, ONIVA06G12950, ONIVA06G12970, ONIVA06G13000, ONIVA06G13010, ONIVA06G13120, ONIVA06G13150, ONIVA06G13180, ONIVA06G13250, ONIVA06G13290, ONIVA06G13300,
ONIVA06G13310, ONIVA06G13320, ONIVA06G13330, ONIVA06G13350, ONIVA06G13370, ONIVA06G13390, ONIVA06G13460, ONIVA06G13500, ONIVA06G13520, ONIVA06G13530, ONIVA06G13560, ONIVA06G13570, ONIVA06G13580, ONIVA06G13630, ONIVA06G13640, ONIVA06G13660, ONIVA06G13670, ONIVA06G13730, ONIVA06G13740, ONIVA06G13760, ONIVA06G13770, ONIVA06G13790, ONIVA06G13810, ONIVA06G13840, ONIVA06G13940,
ONIVA06G13950, ONIVA06G13960, ONIVA06G13970, ONIVA06G13980, ONIVA06G14020, ONIVA06G14050, ONIVA06G14110, ONIVA06G14210, ONIVA06G14250, ONIVA06G14260, ONIVA06G14290, ONIVA06G14360, ONIVA06G14370, ONIVA06G14380, ONIVA06G14390, ONIVA06G14400, ONIVA06G14430, ONIVA06G14450, ONIVA06G14460, ONIVA06G14480, ONIVA06G14500, ONIVA06G14550, ONIVA06G14560, ONIVA06G14570, ONIVA06G14580,
ONIVA06G14610, ONIVA06G14630, ONIVA06G14640, ONIVA06G14660, ONIVA06G14710, ONIVA06G14720, ONIVA06G14730, ONIVA06G14740, ONIVA06G14750, ONIVA06G14760, ONIVA06G14800, ONIVA06G14820, ONIVA06G14830, ONIVA06G14870, ONIVA06G14900, ONIVA06G14910, ONIVA06G14920, ONIVA06G14930, ONIVA06G14960, ONIVA06G14970, ONIVA06G14980, ONIVA06G15000, ONIVA06G15020, ONIVA06G15060, ONIVA06G15110,
ONIVA06G15120, ONIVA06G15150, ONIVA06G15160, ONIVA06G15190, ONIVA06G15210, ONIVA06G15230, ONIVA06G15240, ONIVA06G15250, ONIVA06G15260, ONIVA06G15270, ONIVA06G15280, ONIVA06G15300, ONIVA06G15310, ONIVA06G15320, ONIVA06G15330, ONIVA06G15340, ONIVA06G15370, ONIVA06G15390, ONIVA06G15400, ONIVA06G15440, ONIVA06G15460, ONIVA06G15470, ONIVA06G15490, ONIVA06G15520, ONIVA06G15540,
ONIVA06G15570, ONIVA06G15600, ONIVA06G15690, ONIVA06G15700, ONIVA06G15710, ONIVA06G15820, ONIVA06G15870, ONIVA06G15890, ONIVA06G15910, ONIVA06G15930, ONIVA06G15940, ONIVA06G15980, ONIVA06G16000, ONIVA06G16020, ONIVA06G16040, ONIVA06G16070, ONIVA06G16080, ONIVA06G16150, ONIVA06G16160, ONIVA06G16170, ONIVA06G16180, ONIVA06G16220, ONIVA06G16230, ONIVA06G16240, ONIVA06G16260,
ONIVA06G16270, ONIVA06G16310, ONIVA06G16370, ONIVA06G16410, ONIVA06G16420, ONIVA06G16550, ONIVA06G16600, ONIVA06G16670, ONIVA06G16690, ONIVA06G16710, ONIVA06G16720, ONIVA06G16730, ONIVA06G16750, ONIVA06G16790, ONIVA06G16820, ONIVA06G16880, ONIVA06G16910, ONIVA06G16930, ONIVA06G16940, ONIVA06G17010, ONIVA06G17040, ONIVA06G17050, ONIVA06G17070, ONIVA06G17100, ONIVA06G17150,
ONIVA06G17160, ONIVA06G17180, ONIVA06G17190, ONIVA06G17250, ONIVA06G17260, ONIVA06G17270, ONIVA06G17280, ONIVA06G17330, ONIVA06G17360, ONIVA06G17390, ONIVA06G17450, ONIVA06G17470, ONIVA06G17490, ONIVA06G17530, ONIVA06G17560, ONIVA06G17570, ONIVA06G17590, ONIVA06G17600, ONIVA06G17610, ONIVA06G17640, ONIVA06G17670, ONIVA06G17730, ONIVA06G17760, ONIVA06G17900, ONIVA06G17910,
ONIVA06G17930, ONIVA06G17950, ONIVA06G17970, ONIVA06G17990, ONIVA06G18030, ONIVA06G18040, ONIVA06G18060, ONIVA06G18090, ONIVA06G18110, ONIVA06G18120, ONIVA06G18150, ONIVA06G18180, ONIVA06G18210, ONIVA06G18240, ONIVA06G18280, ONIVA06G18400, ONIVA06G18410, ONIVA06G18440, ONIVA06G18460, ONIVA06G18470, ONIVA06G18490, ONIVA06G18500, ONIVA06G18520, ONIVA06G18540, ONIVA06G18570,
ONIVA06G18600, ONIVA06G18620, ONIVA06G18650, ONIVA06G18690, ONIVA06G18710, ONIVA06G18730, ONIVA06G18760, ONIVA06G18780, ONIVA06G18790, ONIVA06G18870, ONIVA06G18910, ONIVA06G18950, ONIVA06G18960, ONIVA06G18970, ONIVA06G19000, ONIVA06G19020, ONIVA06G19040, ONIVA06G19060, ONIVA06G19090, ONIVA06G19120, ONIVA06G19150, ONIVA06G19160, ONIVA06G19200, ONIVA06G19210, ONIVA06G19220,
ONIVA06G19230, ONIVA06G19240, ONIVA06G19250, ONIVA06G19260, ONIVA06G19280, ONIVA06G19320, ONIVA06G19330, ONIVA06G19360, ONIVA06G19380, ONIVA06G19390, ONIVA06G19410, ONIVA06G19440, ONIVA06G19500, ONIVA06G19520, ONIVA06G19540, ONIVA06G19560, ONIVA06G19600, ONIVA06G19610, ONIVA06G19640, ONIVA06G19650, ONIVA06G19680, ONIVA06G19690, ONIVA06G19700, ONIVA06G19740, ONIVA06G19750,
ONIVA06G19760, ONIVA06G19770, ONIVA06G19780, ONIVA06G19850, ONIVA06G19870, ONIVA06G19910, ONIVA06G19940, ONIVA06G19950, ONIVA06G20010, ONIVA06G20020, ONIVA06G20050, ONIVA06G20130, ONIVA06G20150, ONIVA06G20160, ONIVA06G20190, ONIVA06G20200, ONIVA06G20210, ONIVA06G20220, ONIVA06G20230, ONIVA06G20270, ONIVA06G20350, ONIVA06G20380, ONIVA06G20390, ONIVA06G20400, ONIVA06G20420,
ONIVA06G20440, ONIVA06G20510, ONIVA06G20520, ONIVA06G20530, ONIVA06G20540, ONIVA06G20550, ONIVA06G20560, ONIVA06G20650, ONIVA06G20660, ONIVA06G20670, ONIVA06G20680, ONIVA06G20690, ONIVA06G20710, ONIVA06G20730, ONIVA06G20750, ONIVA06G20760, ONIVA06G20780, ONIVA06G20790, ONIVA06G20840, ONIVA06G20850, ONIVA06G20860, ONIVA06G20910, ONIVA06G20940, ONIVA06G20950, ONIVA06G20960,
ONIVA06G21020, ONIVA06G21030, ONIVA06G21040, ONIVA06G21160, ONIVA06G21220, ONIVA06G21230, ONIVA06G21300, ONIVA06G21310, ONIVA06G21320, ONIVA06G21330, ONIVA06G21380, ONIVA06G21400, ONIVA06G21410, ONIVA06G21420, ONIVA06G21440, ONIVA06G21450, ONIVA06G21460, ONIVA06G21480, ONIVA06G21550, ONIVA06G21580, ONIVA06G21600, ONIVA06G21630, ONIVA06G21640, ONIVA06G21650, ONIVA06G21660,
ONIVA06G21670, ONIVA06G21690, ONIVA06G21700, ONIVA06G21710, ONIVA06G21730, ONIVA06G21750, ONIVA06G21760, ONIVA06G21790, ONIVA06G21840, ONIVA06G21860, ONIVA06G21880, ONIVA06G21920, ONIVA06G22000, ONIVA06G22010, ONIVA06G22080, ONIVA06G22100, ONIVA06G22110, ONIVA06G22130, ONIVA06G22140, ONIVA06G22150, ONIVA06G22170, ONIVA06G22200, ONIVA06G22210, ONIVA06G22250, ONIVA06G22270,
ONIVA06G22280, ONIVA06G22290, ONIVA06G22300, ONIVA06G22310, ONIVA06G22330, ONIVA06G22340, ONIVA06G22360, ONIVA06G22390, ONIVA06G22420, ONIVA06G22440, ONIVA06G22460, ONIVA06G22480, ONIVA06G22500, ONIVA06G22520, ONIVA06G22530, ONIVA06G22540, ONIVA06G22550, ONIVA06G22580, ONIVA06G22600, ONIVA06G22610, ONIVA06G22630, ONIVA06G22660, ONIVA06G22690, ONIVA06G22700, ONIVA06G22740,
ONIVA06G22750, ONIVA06G22760, ONIVA06G22770, ONIVA06G22780, ONIVA06G22790, ONIVA06G22800, ONIVA06G22830, ONIVA06G22840, ONIVA06G22850, ONIVA06G22860, ONIVA06G22870, ONIVA06G22880, ONIVA06G22930, ONIVA06G22980, ONIVA06G23010, ONIVA06G23020, ONIVA06G23040, ONIVA06G23050, ONIVA06G23060, ONIVA06G23170, ONIVA06G23180, ONIVA06G23190, ONIVA06G23220, ONIVA06G23260, ONIVA06G23300,
ONIVA06G23370, ONIVA06G23390, ONIVA06G23480, ONIVA06G23650, ONIVA06G23680, ONIVA06G23700, ONIVA06G23720, ONIVA06G23770, ONIVA06G23800, ONIVA06G23830, ONIVA06G23840, ONIVA06G23880, ONIVA06G23900, ONIVA06G23910, ONIVA06G23920, ONIVA06G23950, ONIVA06G23960, ONIVA06G23970, ONIVA06G23980, ONIVA06G24030, ONIVA06G24050, ONIVA06G24070, ONIVA06G24080, ONIVA06G24090, ONIVA06G24100,
ONIVA06G24120, ONIVA06G24140, ONIVA06G24160, ONIVA06G24200, ONIVA06G24210, ONIVA06G24230, ONIVA06G24250, ONIVA06G24260, ONIVA06G24310, ONIVA06G24330, ONIVA06G24360, ONIVA06G24370, ONIVA06G24460, ONIVA06G24470, ONIVA06G24490, ONIVA06G24500, ONIVA06G24540, ONIVA06G24560, ONIVA06G24570, ONIVA06G24590, ONIVA06G24650, ONIVA06G24680, ONIVA06G24700, ONIVA06G24710, ONIVA06G24720,
ONIVA06G24730, ONIVA06G24740, ONIVA06G24750, ONIVA06G24760, ONIVA06G24770, ONIVA06G24790, ONIVA06G24800, ONIVA06G24810, ONIVA06G24820, ONIVA06G24840, ONIVA06G24900, ONIVA06G24940, ONIVA06G24950, ONIVA06G24960, ONIVA06G24970, ONIVA06G24980, ONIVA06G25010, ONIVA06G25040, ONIVA06G25050, ONIVA06G25060, ONIVA06G25090, ONIVA06G25100, ONIVA06G25110, ONIVA06G25140, ONIVA06G25150,
ONIVA06G25170, ONIVA06G25180, ONIVA06G25190, ONIVA06G25210, ONIVA06G25220, ONIVA06G25240, ONIVA06G25250, ONIVA06G25260, ONIVA06G25280, ONIVA06G25290, ONIVA06G25310, ONIVA06G25320, ONIVA06G25340, ONIVA06G25370, ONIVA06G25380, ONIVA06G25390, ONIVA06G25400, ONIVA06G25410, ONIVA06G25430, ONIVA06G25440, ONIVA06G25450, ONIVA06G25480, ONIVA06G25500, ONIVA06G25510, ONIVA06G25550,
ONIVA06G25580, ONIVA06G25590, ONIVA06G25620, ONIVA06G25630, ONIVA06G25650, ONIVA06G25660, ONIVA06G25680, ONIVA06G25710, ONIVA06G25720, ONIVA06G25730, ONIVA06G25760, ONIVA06G25790, ONIVA06G25850, ONIVA06G25860, ONIVA06G25870, ONIVA06G25880, ONIVA06G25890, ONIVA06G25900, ONIVA06G25910, ONIVA06G25920, ONIVA06G25930, ONIVA06G25950, ONIVA06G25960, ONIVA06G25980, ONIVA06G26010,
ONIVA06G26020, ONIVA06G26040, ONIVA06G26050, ONIVA06G26060, ONIVA06G26080, ONIVA06G26100, ONIVA06G26130, ONIVA06G26140, ONIVA06G26150, ONIVA06G26170, ONIVA06G26180, ONIVA06G26210, ONIVA06G26230, ONIVA06G26240, ONIVA06G26270, ONIVA06G26310, ONIVA06G26330, ONIVA06G26360, ONIVA06G26370, ONIVA06G26380, ONIVA06G26400, ONIVA06G26430, ONIVA06G26440, ONIVA06G26450, ONIVA06G26530,
ONIVA06G26540, ONIVA06G26620, ONIVA06G26630, ONIVA06G26640, ONIVA06G26650, ONIVA06G26660, ONIVA06G26750, ONIVA06G26770, ONIVA06G26780, ONIVA06G26790, ONIVA06G26800, ONIVA06G26820, ONIVA06G26830, ONIVA06G26840, ONIVA06G26920, ONIVA06G26950, ONIVA06G26960, ONIVA06G26990, ONIVA06G27080, ONIVA06G27090, ONIVA06G27100, ONIVA06G27140, ONIVA06G27170, ONIVA06G27180, ONIVA06G27190,
ONIVA06G27200, ONIVA06G27230, ONIVA06G27250, ONIVA06G27260, ONIVA06G27270, ONIVA06G27280, ONIVA06G27410, ONIVA06G27430, ONIVA06G27450, ONIVA06G27460, ONIVA06G27480, ONIVA06G27490, ONIVA06G27500, ONIVA06G27530, ONIVA06G27550, ONIVA06G27560, ONIVA06G27570, ONIVA06G27610, ONIVA06G27620, ONIVA06G27630, ONIVA06G27640, ONIVA06G27650, ONIVA06G27680, ONIVA06G27690, ONIVA06G27710,
ONIVA06G27730, ONIVA06G27750, ONIVA06G27810, ONIVA06G27820, ONIVA06G27830, ONIVA06G27900, ONIVA06G27910, ONIVA06G27930, ONIVA06G27940, ONIVA06G27950, ONIVA06G27960, ONIVA06G27990, ONIVA06G28000, ONIVA06G28020, ONIVA06G28030, ONIVA06G28040, ONIVA06G28050, ONIVA06G28070, ONIVA06G28080, ONIVA06G28090, ONIVA06G28110, ONIVA06G28120, ONIVA06G28140, ONIVA06G28190, ONIVA06G28220,
ONIVA06G28230, ONIVA06G28240, ONIVA06G28250, ONIVA06G28260, ONIVA06G28290, ONIVA06G28300, ONIVA06G28320, ONIVA06G28330, ONIVA06G28350, ONIVA06G28360, ONIVA06G28370, ONIVA06G28390, ONIVA06G28410, ONIVA06G28440, ONIVA06G28500, ONIVA06G28510, ONIVA06G28520, ONIVA06G28530, ONIVA06G28540, ONIVA06G28550, ONIVA06G28570, ONIVA06G28580, ONIVA06G28600, ONIVA06G28640, ONIVA06G28660,
ONIVA06G28670, ONIVA06G28700, ONIVA06G28720, ONIVA06G28750, ONIVA06G28760, ONIVA06G28780, ONIVA06G28810, ONIVA06G28820, ONIVA06G28830, ONIVA06G28850, ONIVA06G28860, ONIVA06G28870, ONIVA06G28880, ONIVA06G28910, ONIVA06G28920, ONIVA06G28930, ONIVA06G28940, ONIVA06G28960, ONIVA06G28970, ONIVA06G29020, ONIVA06G29060, ONIVA06G29110, ONIVA06G29130, ONIVA06G29170, ONIVA06G29210,
ONIVA06G29230, ONIVA06G29250, ONIVA06G29270, ONIVA06G29300, ONIVA06G29320, ONIVA06G29360, ONIVA06G29400, ONIVA06G29420, ONIVA06G29450, ONIVA06G29490, ONIVA06G29500, ONIVA06G29510, ONIVA06G29540, ONIVA06G29550, ONIVA06G29560, ONIVA06G29570, ONIVA06G29580, ONIVA06G29590, ONIVA06G29620, ONIVA06G29630, ONIVA06G29650, ONIVA06G29710, ONIVA06G29720, ONIVA06G29730, ONIVA06G29740,
ONIVA06G29760, ONIVA06G29770, ONIVA06G29790, ONIVA06G29800, ONIVA06G29820, ONIVA06G29850, ONIVA06G29870, ONIVA06G29890, ONIVA06G29900, ONIVA06G29910, ONIVA06G29930, ONIVA06G29960, ONIVA06G29990, ONIVA06G30000, ONIVA06G30010, ONIVA06G30020, ONIVA06G30040, ONIVA06G30050, ONIVA06G30070, ONIVA06G30100, ONIVA06G30130, ONIVA06G30150, ONIVA06G30230, ONIVA06G30240, ONIVA06G30260,
ONIVA06G30280, ONIVA06G30340, ONIVA06G30370, ONIVA06G30470, ONIVA06G30480, ONIVA06G30500, ONIVA06G30520, ONIVA06G30540, ONIVA06G30560, ONIVA06G30590, ONIVA06G30630, ONIVA06G30690, ONIVA06G30720, ONIVA06G30730, ONIVA06G30770, ONIVA06G30780, ONIVA06G30790, ONIVA06G30830, ONIVA06G30850, ONIVA06G30870, ONIVA06G30880, ONIVA06G30930, ONIVA06G31010, ONIVA06G31020, ONIVA06G31050
